ecModel (Yeast-Species-GEMs, ec_Zygosaccharomyces_rouxii_GEM), a genome-scale metabolic model of Zygosaccharomyces rouxii: subsystems with one or two reactions

- ATP + bicarbonate + urea → ADP + H+ + phosphate + urea-1-carboxylic acid in the cytoplasm. urea carboxylase (EC 3.5.1.54, 6.3.4.6), encoded by C5DXZ3_ZYGRC.
- 3 H+ + H2O + urea-1-carboxylic acid → 2 ammonium + 2 CO2 in the cytoplasm. allophanate hydrolase (EC 3.5.1.54, 6.3.4.6), encoded by C5DXZ3_ZYGRC.
Subsystem: Atrazine degradation

- beta-D-mannosyldiacetylchitobiosyldiphosphodolichol + GDP-alpha-D-mannose → alpha-D-mannosyl-beta-D-mannosyldiacetylchitobiosyldiphosphodolichol + GDP + H+ in the Golgi. alpha 1,2-mannosyltransferase (EC 2.4.1.-), encoded by C5DV55_ZYGRC or C5DXZ6_ZYGRC or ZYRO0F08602g [C5DXX8_ZYGRC] or ZYRO0A02222g [C5DPC5_ZYGRC] or C5E417_ZYGRC.
- GDP-alpha-D-mannose + N,N'-diacetylchitobiosyldiphosphodolichol → beta-D-mannosyldiacetylchitobiosyldiphosphodolichol + GDP in the cytoplasm. beta-1,4 mannosyltransferase (EC 2.4.1.142), encoded by C5DUF7_ZYGRC.
Subsystem: Various types of N-glycan biosynthesis

- beta-D-mannosyldiacetylchitobiosyldiphosphodolichol + GDP-alpha-D-mannose → alpha-D-mannosyl-beta-D-mannosyldiacetylchitobiosyldiphosphodolichol + GDP + H+ in the Golgi. alpha 1,2-mannosyltransferase (EC 2.4.1.-), encoded by C5DV55_ZYGRC or C5DXZ6_ZYGRC or ZYRO0F08602g [C5DXX8_ZYGRC] or ZYRO0A02222g [C5DPC5_ZYGRC] or C5E417_ZYGRC.
- dolichyl D-mannosyl phosphate → dolichyl phosphate + H+ + mannan in the endoplasmic reticulum. dolichyl-phosphate-mannose--protein mannosyltransferase (EC 2.4.1.109), encoded by (C5DVB0_ZYGRC and C5DQ12_ZYGRC) or (C5E0C9_ZYGRC and C5DQ12_ZYGRC) or C5DVB0_ZYGRC or C5DRJ2_ZYGRC or C5E0C9_ZYGRC or C5DQ12_ZYGRC.
Subsystem: Other types of O-glycan biosynthesis

- dolichyl D-mannosyl phosphate → dolichyl phosphate + H+ + mannan in the endoplasmic reticulum. dolichyl-phosphate-mannose--protein mannosyltransferase (EC 2.4.1.109), encoded by (C5DVB0_ZYGRC and C5DQ12_ZYGRC) or (C5E0C9_ZYGRC and C5DQ12_ZYGRC) or C5DVB0_ZYGRC or C5DRJ2_ZYGRC or C5E0C9_ZYGRC or C5DQ12_ZYGRC.
Subsystem: Mannose type O-glycan biosynthesis

- ATP + L-glutamate → ADP + L-gamma-glutamyl phosphate in the cytoplasm. glutamate 5-kinase (EC 2.7.2.11), encoded by C5DU45_ZYGRC.
- H+ + L-gamma-glutamyl phosphate + NADPH → L-glutamic 5-semialdehyde + NADP(+) + phosphate in the cytoplasm. glutamate-5-semialdehyde dehydrogenase (EC 1.2.1.41), encoded by C5DVA5_ZYGRC.
Subsystem: Carbapenem biosynthesis

- hydrogen peroxide [peroxisome] + TRX1 [peroxisome] + 2.9026e-07 prot_C5DVF3 [cytoplasm] + 2.9026e-07 prot_C5DX24 [cytoplasm] → 2 H2O [peroxisome] + TRX1 disulphide [peroxisome]. hydrogen peroxide reductase (thioredoxin) (No1), encoded by ZYRO0F01650g [C5DX24_ZYGRC] and C5DVF3_ZYGRC.
Subsystem: Sulfur relay system